Organism: Tripterygium wilfordii
Source: MapMan bin assignment (PLAZA 5.0)

Genes assigned to this bin (1):
- TWI15G1069

MapMan bin: RNA biosynthesis > DNA-dependent RNA polymerase (Pol) complexes > Pol I catalytic components > subunit 2
Identifier: 15.1.1.2
Parent bin: RNA biosynthesis > DNA-dependent RNA polymerase (Pol) complexes > Pol I catalytic components
